A KEGG organism pathway
Organism: Nitrosococcus wardiae (Prokaryotes > Bacteria > other Gammaproteobacteria > Nitrosococcus)
Genes are placed on KEGG's reference pathway by orthology. The organism may not use every step.

[Reactions]
* L-Tryptophan => L-Formylkynurenine. L-Tryptophan + Oxygen <=> L-Formylkynurenine (R00678, EC 1.13.11.11). Catalysed by tryptophan 2,3-dioxygenase: E3U44_17220.
* 3-Hydroxy-L-kynurenine => 3-Hydroxyanthranilate. 3-Hydroxy-L-kynurenine + H2O <=> 3-Hydroxyanthranilate + L-Alanine (R02668, EC 3.7.1.3). Catalysed by kynureninase: E3U44_17215.
* 5-Hydroxy-L-tryptophan => Serotonin. 5-Hydroxy-L-tryptophan <=> Serotonin + CO2 (R02701, EC 4.1.1.28). Catalysed by aromatic-L-amino-acid/L-tryptophan decarboxylase: E3U44_06265.
* L-Tryptophan => Tryptamine. L-Tryptophan <=> Tryptamine + CO2 (R00685, EC 4.1.1.105, 4.1.1.28). Catalysed by aromatic-L-amino-acid/L-tryptophan decarboxylase: E3U44_06265.
* 3-Hydroxyanthranilate => Cinnavalininate. 2 3-Hydroxyanthranilate + 4 Oxygen <=> Cinnavalininate + 2 Superoxide + 2 Hydrogen peroxide + 2 H+ (R02670, EC 1.11.1.6). Catalysed by catalase: E3U44_18575.
* Indole-3-acetaldehyde => Indole-3-acetate. Indole-3-acetaldehyde + NAD+ + H2O <=> Indole-3-acetate + NADH + H+ (R02678, EC 1.2.1.3). Catalysed by aldehyde dehydrogenase (NAD+): E3U44_13005, E3U44_06765.
* L-Formylkynurenine => Formylanthranilate. L-Formylkynurenine + H2O <=> Formylanthranilate + L-Alanine (R03936, EC 3.7.1.3). Catalysed by kynureninase: E3U44_17215.
* L-Kynurenine => Anthranilate. L-Kynurenine + H2O <=> Anthranilate + L-Alanine (R00987, EC 3.7.1.3). Catalysed by kynureninase: E3U44_17215.
* 2-Oxoadipate => Glutaryl-CoA. 2-Oxoadipate + CoA + NAD+ <=> Glutaryl-CoA + CO2 + NADH + H+ (R01933, EC 1.2.1.-). Catalysed by dihydrolipoyl dehydrogenase: lpdA (E3U44_11640), E3U44_11230, lpdA (E3U44_03625); 2-oxoglutarate dehydrogenase E2 component (dihydrolipoamide succinyltransferase): odhB (E3U44_03630).
* Crotonoyl-CoA => (S)-3-Hydroxybutanoyl-CoA. (S)-3-Hydroxybutanoyl-CoA <=> Crotonoyl-CoA + H2O (R03026, EC 4.2.1.17). Catalysed by 3-hydroxyacyl-CoA dehydrogenase / enoyl-CoA hydratase / 3-hydroxybutyryl-CoA epimerase: E3U44_09610, fadJ (E3U44_14700).
* (S)-3-Hydroxybutanoyl-CoA => Acetoacetyl-CoA. (S)-3-Hydroxybutanoyl-CoA + NAD+ <=> Acetoacetyl-CoA + NADH + H+ (R01975, EC 1.1.1.35). Catalysed by 3-hydroxyacyl-CoA dehydrogenase / enoyl-CoA hydratase / 3-hydroxybutyryl-CoA epimerase: E3U44_09610, fadJ.
* Acetoacetyl-CoA => Acetyl-CoA. 2 Acetyl-CoA <=> CoA + Acetoacetyl-CoA (R00238, EC 2.3.1.9). Catalysed by acetyl-CoA C-acetyltransferase: E3U44_09615, E3U44_09675.
* 5-Hydroxykynurenine => 5-Hydroxykynurenamine. 5-Hydroxykynurenamine + CO2 <=> 5-Hydroxykynurenine (R04909, EC 4.1.1.28). Catalysed by aromatic-L-amino-acid/L-tryptophan decarboxylase: E3U44_06265.
* 5-Hydroxyindoleacetaldehyde => 5-Hydroxyindoleacetate. 5-Hydroxyindoleacetaldehyde + NAD+ + H2O <=> 5-Hydroxyindoleacetate + H+ + NADH (R04903, EC 1.2.1.3). Catalysed by aldehyde dehydrogenase (NAD+): E3U44_13005, E3U44_06765.

Name of this pathway: Tryptophan metabolism - Nitrosococcus wardiae
KEGG pathway nwr00380
Class: Metabolism > Amino acid metabolism
